Heme O biosynthesis in Paenibacillus lentus

Class: Porphyrin-containing compound metabolism. Proteins placed by automatic annotation (unreviewed entries).

Sub-pathway: heme O from protoheme
Step 1 of 1: heme o synthase (EC 2.5.1.141). Genes: ctaB (EIM92_08645, A0A3Q8S4H4)
  heme b + (2E,6E)-farnesyl diphosphate + H2O = Fe(II)-heme o + diphosphate [RHEA:28070]
